folate polyglutamylation in Candidatus Gallimonas intestinavium
Subsystem of SRR22360817_bin.21 (ParkinsonLab/Chicken_microbiome), a genome-scale metabolic model of Candidatus Gallimonas intestinavium. It holds 3 reactions and 2 genes.

1. Formate:tetrahydrofolate ligase (ADP-forming), EC 6.3.4.3
   ATP + Formate + Tetrahydrofolate -> ADP + Phosphate + 10-Formyltetrahydrofolate  (cytosol)
   Genes: k141_41549_6226_4562

2. 5,10-Methylenetetrahydrofolate:glycine hydroxymethyltransferase, EC 2.1.2.1
   H2O + Glycine + 5-10-Methylenetetrahydrofolate <-> L-Serine + Tetrahydrofolate  (cytosol)
   Genes: k141_151965_5302_4289

3. 5,10-methylenetetrahydromethanopterin:glycine hydroxymethyltransferase, EC 2.1.2.1
   L-Serine + H4MPT -> H2O + Glycine + 5,10-Methylenetetrahydromethanopterin  (cytosol)
   Genes: k141_151965_5302_4289 Closed in the default model.

Genes: k141_41549_6226_4562, k141_151965_5302_4289